# Clade-specific metabolism > Brassicaceae

Organism: Selaginella moellendorffii
Source: MapMan bin assignment (PLAZA 5.0)

Clade-specific metabolism > Brassicaceae > glucosinolate biosynthesis (5):
- SMO201G0043
- SMO203G0124
- SMO235G0067
- SMO274G0039
- SMO347G0250

Clade-specific metabolism > Brassicaceae > glucosinolate degradation (1):
- SMO114G0037

Identifier: 30.1
Parent bin: Clade-specific metabolism
Child terms with annotated genes: Clade-specific metabolism > Brassicaceae > glucosinolate biosynthesis (5); Clade-specific metabolism > Brassicaceae > glucosinolate degradation (1)
